Organism: Solidesulfovibrio fructosivorans JJ]. Proteins placed by automatic annotation (unreviewed entries).

Sub-pathway: D-alanine from L-alanine
Step 1 of 1: alanine racemase (EC 5.1.1.1). Genes: DesfrDRAFT_1430 (E1JUY1)
  L-alanine = D-alanine [RHEA:20249]

Pathway: D-alanine biosynthesis (amino-acid biosynthesis) in Solidesulfovibrio fructosivorans JJ].
